A KEGG organism pathway
Organism: Streptomyces atratus (Prokaryotes > Bacteria > Actinomycetota > Streptomyces)
Derived from the reference map by orthology, which does not show that the pathway is active here.
Only part of this genome's gene assignments is listed here.

Reactions:
  Cephalosporin C => Deacetylcephalosporin C. Cephalosporin C + H2O <=> Deacetylcephalosporin C + Acetate (R03062, EC 3.1.1.41). Catalysed by cephalosporin-C deacetylase: C5746_03175, C5746_26995, C5746_37375, C5746_39215.
  Penicillin => 6-Aminopenicillanate. Penicillin + H2O <=> Carboxylate + 6-Aminopenicillanate (R02170, EC 3.5.1.11). Catalysed by penicillin G amidase: C5746_01585, C5746_17530, C5746_18015.
  Penicillin => Penicilloic acid. Penicillin + H2O <=> Penicilloic acid (R06363, EC 3.5.2.6). Catalysed by beta-lactamase class A: C5746_04020, C5746_24150, C5746_37325, C5746_37765.

Name of this pathway: Penicillin and cephalosporin biosynthesis - Streptomyces atratus
KEGG pathway sata00311
Class: Metabolism > Biosynthesis of other secondary metabolites

Penicillins (Penams) and cephalosporins (cephems) are beta-lactam antibiotics containing 6-aminopenicillanate (6-APA) and 7-aminocephalosporanate (7-ACA) nuclei, respectively. 6-APA and 7-ACA are key intermediates for a variety of semisynthetic penicillin and cephalosporin derivatives. Penicillins are produced only by fungi, while cephalosporins (including cephamycins) are produced by fungi and bacteria. Both antibiotics are synthesized from L-2-aminoadipate, L-cysteine and L-valine through a common pathway. It starts with the condensation of these three amino acids by the non-ribosomal peptide synthetase to form the tripeptide delta-(L-2-aminoadipyl)-L-cysteinyl-D-valine (ACV). The linear ACV tripeptide is then converted to bicyclic isopenicillin N by isopenicillin N synthase, in which the beta-lactam ring is formed. Isopenicillin N is the branch point of penicillin and cephalosporin pathways.
